# RNA biosynthesis > RNA polymerase III-dependent transcription > TFIIIe transcription factor complex > component NRPC16/RPC34

Organism: Chenopodium quinoa
Source: MapMan bin assignment (MapMan store resource 546)

Genes assigned to this bin (2):
- aur62024643-ra
- aur62011796-ra

Identifier: 15.4.5.2
Parent bin: RNA biosynthesis > RNA polymerase III-dependent transcription > TFIIIe transcription factor complex
